L-valine biosynthesis in Peltaster fructicola

Class: Amino-acid biosynthesis. Proteins placed by automatic annotation (unreviewed entries).

Sub-pathway: L-valine from pyruvate
Step 1 of 4: acetolactate synthase (EC 2.2.1.6). Genes: AMS68_000571 (A0A6H0XK06)
  2 pyruvate + H(+) = (2S)-2-acetolactate + CO2 [RHEA:25249]
Step 2 of 4: ketol-acid reductoisomerase (NADP(+)) (EC 1.1.1.86); ketol-acid reductoisomerase [NAD(P)(+)] (EC 1.1.1.383). Genes: AMS68_005428 (A0A6H0XZ17)
  (2R)-2,3-dihydroxy-3-methylbutanoate + NADP(+) = (2S)-2-acetolactate + NADPH + H(+) [RHEA:22068]
  (2R,3R)-2,3-dihydroxy-3-methylpentanoate + NADP(+) = (S)-2-ethyl-2-hydroxy-3-oxobutanoate + NADPH + H(+) [RHEA:13493]
Step 3 of 4: dihydroxy-acid dehydratase (EC 4.2.1.9). Genes: AMS68_005012 (A0A6H0XXV9), AMS68_005799 (A0A6H0XZS9)
  (2R)-2,3-dihydroxy-3-methylbutanoate = 3-methyl-2-oxobutanoate + H2O [RHEA:24809]
  (2R,3R)-2,3-dihydroxy-3-methylpentanoate = (S)-3-methyl-2-oxopentanoate + H2O [RHEA:27694]

Not placed at a step:
Other members. Genes: AMS68_002480 (A0A6H0XQI0)
